Pyridoxine 5'-phosphate biosynthesis in Caenorhabditis nigoni

Class: Cofactor biosynthesis. Proteins placed by automatic annotation (unreviewed entries).

Sub-pathway: pyridoxine 5'-phosphate from D-erythrose 4-phosphate
Step 3 of 5: phosphoserine transaminase (EC 2.6.1.52). Genes: Cni-F26H9.5 (B9Z55_000450, A0A2G5VT16), Cnig_chr_I.g448 (B9Z55_000448, A0A2G5VT66)
  O-phospho-L-serine + 2-oxoglutarate = 3-phosphooxypyruvate + L-glutamate [RHEA:14329]
  4-(phosphooxy)-L-threonine + 2-oxoglutarate = (R)-3-hydroxy-2-oxo-4-phosphooxybutanoate + L-glutamate [RHEA:16573]
Step 3 of 5: phosphoserine transaminase (EC 2.6.1.52). Genes: Cnig_chr_I.g448 (B9Z55_000448, A0A2G5VTG7)
  4-(phosphooxy)-L-threonine + 2-oxoglutarate = (R)-3-hydroxy-2-oxo-4-phosphooxybutanoate + L-glutamate [RHEA:16573]
  O-phospho-L-serine + 2-oxoglutarate = 3-phosphooxypyruvate + L-glutamate [RHEA:14329]
